Ubiquinone and other terpenoid-quinone biosynthesis in Sphingobacterium sp. 21
Subsystem of KBase model GCF_000192845.1, a genome-scale metabolic model of Sphingobacterium sp. 21. It holds 11 reactions and 10 genes.
The model file names no subsystems; reactions are grouped by the subsystem or pathway that their identifiers have in BiGG, VMH, KEGG or MetaCyc, so a group may be only a fragment of its pathway.

- 2-Oxoglutarate + L-Tyrosine <-> L-Glutamate + p-hydroxyphenylpyruvate in the cytosol. L-Tyrosine:2-oxoglutarate aminotransferase (EC 2.6.1.1, 2.6.1.5, 2.6.1.57), encoded by (SPH21_RS16320 and SPH21_RS02655 and SPH21_RS07350 and SPH21_RS19790 and SPH21_RS16010 and SPH21_RS23230 and SPH21_RS22665 and SPH21_RS16490 and SPH21_RS07950) or SPH21_RS07950 or SPH21_RS25315.
- 4-Hydroxybenzoate + Farnesylfarnesylgeraniol -> PPi + H+ + 3-Octaprenyl-4-hydroxybenzoate in the cytosol. all-trans-octaprenyl-diphosphate:4-hydroxybenzoate 3-octaprenyltransferase (EC 2.5.1.-, 2.5.1.39), no gene assigned.
- H+ + 3-Octaprenyl-4-hydroxybenzoate -> CO2 + 2-Octaprenylphenol in the cytosol. 3-octaprenyl-4-hydroxybenzoate carboxy-lyase (EC 4.1.1.-), no gene assigned.
- SHCHC -> H2O + Succinylbenzoate in the cytosol. (1R,6R)-6-hydroxy-2-succinylcyclohexa-2,4-diene-1-carboxylate hydrolyase (2-succinylbenzoate-forming) (EC 4.2.1.113), no gene assigned.
- ATP + CoA + Succinylbenzoate -> PPi + AMP + H+ + Succinylbenzoyl-CoA in the cytosol. O-Succinylbenzoate:CoA ligase (AMP-forming) (EC 6.2.1.26), no gene assigned.
- Succinylbenzoyl-CoA -> CoA + 1-4-Dihydroxy-2-naphthoate in the cytosol. O-Succinylbenzoyl-CoA 1,4-dihydroxy-2-naphthoate-lyase (EC 4.1.3.36), no gene assigned.
- S-Adenosyl-L-methionine + 2-Octaprenyl-6-methoxy-1,4-benzoquinone -> S-Adenosyl-homocysteine + H+ + 2-Octaprenyl-3-methyl-6-methoxy-1,4-benzoquinone in the cytosol. rxn03397_c0 (EC 2.1.1.201), no gene assigned.
- NADPH + O2 + H+ + 2-Octaprenyl-3-methyl-6-methoxy-1,4-benzoquinone -> H2O + NADP + 2-Octaprenyl-3-methyl-5-hydroxy-6-methoxy-1,4-benzoquinone in the cytosol. 2-Octaprenyl-3-methyl-6-methoxy-1,4-benzoquinone ,NADPH2:oxygen oxidoreductase (EC 1.14.13.-), no gene assigned.
- S-Adenosyl-L-methionine + 2-Octaprenyl-3-methyl-5-hydroxy-6-methoxy-1,4-benzoquinone -> S-Adenosyl-homocysteine + H+ + Ubiquinone-8 in the cytosol. 3-demethylubiquinone-9 3-o-methyltransferase (EC 2.1.1.64), no gene assigned.
- Chorismate -> Isochorismate in the cytosol. Chorismate hydroxymutase (EC 5.4.4.2, 5.4.99.6), no gene assigned.
- S-Adenosyl-L-methionine + 2-Octaprenyl-6-hydroxyphenol -> S-Adenosyl-homocysteine + H+ + 2-Octaprenyl-6-methoxyphenol in the cytosol. S-adenosyl-L-methionine:3-(all-trans-octaprenyl)benzene-1,2-diol 2-O-methyltransferase (EC 2.1.1.222), no gene assigned.